Lipopolysaccharide Biosynthesis / Recycling in Pyrinomonas methylaliphatogenes type strain K22
Subsystem of EMBL GEMs Pyrinomonas methylaliphatogenes type strain K22, a genome-scale metabolic model of Pyrinomonas methylaliphatogenes type strain K22. It holds 52 reactions and 26 genes.
The model file names no subsystems; reactions are grouped by the subsystem or pathway that their identifiers have in BiGG, VMH, KEGG or MetaCyc, so a group may be only a fragment of its pathway.

1. 3-deoxy -D-manno-octulosonic -acid 8-phosphate synthase, EC 2.5.1.55
   D-Arabinose 5-phosphate + H2O + Phosphoenolpyruvate -> 3-Deoxy-D-manno-octulosonate 8-phosphate + Phosphate  (cytosol)
   Genes: WP_041973307.1

2. 3-deoxy-manno-octulosonate-8-phosphatase, EC 3.1.3.45
   H2O + 3-Deoxy-D-manno-octulosonate 8-phosphate -> 3-Deoxy-D-manno-2-octulosonate + Phosphate  (cytosol)
   Genes: WP_041973664.1

3. 3-deoxy-manno-octulosonate cytidylyltransferase, EC 2.7.7.38
   CTP + 3-Deoxy-D-manno-2-octulosonate -> CMP-3-deoxy-D-manno-octulosonate + Diphosphate  (cytosol)
   Genes: WP_041973662.1

4. 3-deoxy-D-manno-octulosonic acid transferase, EC 2.4.99.12
   CMP-3-deoxy-D-manno-octulosonate + 2,3,2'3'-Tetrakis(beta-hydroxymyristoyl)-D-glucosaminyl-1,6-beta-D-glucosamine 1,4'-bisphosphate -> CMP + H+ + KDO-lipid IV(A)  (cytosol)
   Genes: WP_060635517.1

5. 3-deoxy-D-manno-octulosonic acid transferase, EC 2.4.99.13
   CMP-3-deoxy-D-manno-octulosonate + KDO-lipid IV(A) -> CMP + H+ + KDO(2)-lipid IV(A)  (cytosol)
   Genes: WP_060635517.1

6. Endotoxin Synthesis (lauroyl transferase), EC 2.3.1.241
   Dodecanoyl-ACP (n-C12:0ACP) + KDO(2)-lipid IV(A) -> Acyl carrier protein + KDO(2)-lipid IV(A) with laurate  (cytosol)
   Genes: WP_060635720.1

7. UDP-N-acetylglucosamine acyltransferase, EC 2.3.1.129
   (R)-3-Hydroxytetradecanoyl-[acyl-carrier protein] + UDP-N-acetyl-D-glucosamine <-> Acyl carrier protein + UDP-3-O-(3-hydroxytetradecanoyl)-N-acetylglucosamine  (cytosol)
   Genes: WP_041977542.1 or WP_041978014.1 or (WP_041976952.1 and WP_041977542.1)

8. UDP-2-N-acetylglucose-2,3-diamine acyltransferase
   (R)-3-Hydroxytetradecanoyl-[acyl-carrier protein] + UDP-2-N-acetylglucose-2,3-diamine <-> Acyl carrier protein + H+ + UDP-3-N-(3-hydroxytetradecanoyl)-2-N-acetylglucosediamine  (cytosol)
   Genes: WP_041977542.1

9. UDP-3-N-2-N-acetylglucosediamine deacetylase
   H2O + UDP-3-N-(3-hydroxytetradecanoyl)-2-N-acetylglucosediamine -> Acetate + UDP-3-N-(3-hydroxytetradecanoyl)-glucose-2,3-diamine  (cytosol)

10. UDP-3-N-(3-hydroxymyristoyl)glucosediamine 2-N-acyltransferase
   (R)-3-Hydroxytetradecanoyl-[acyl-carrier protein] + UDP-3-N-(3-hydroxytetradecanoyl)-glucose-2,3-diamine -> Acyl carrier protein + H+ + UDP-2,3-bis(3-hydroxytetradecanoyl)glucosediamine  (cytosol)
   Genes: WP_041976692.1

11. Lipid A disaccaride synthase (glucosediaminyl)
   2,3-Bis(3-hydroxytetradecanoyl)-beta-D-glucosediamine 1-phosphate + UDP-2,3-bis(3-hydroxytetradecanoyl)glucosediamine -> H+ + UDP + Lipid A Disaccharide (glucosediaminyl)  (cytosol)
   Genes: WP_041978009.1

12. Tetraacyldisaccharide 4'kinase (glucosediaminyl)
   ATP + Lipid A Disaccharide (glucosediaminyl) -> ADP + H+ + 2,3,2'3'-Tetrakis(beta-hydroxymyristoyl)-D-glucosaminyl-1,6-beta-D-glucosediaminyl 1,4'-bisphosphate  (cytosol)
   Genes: WP_060635518.1

13. 3-deoxy-D-manno-octulosonic acid transferase (glucosediaminyl)
   CMP-3-deoxy-D-manno-octulosonate + 2,3,2'3'-Tetrakis(beta-hydroxymyristoyl)-D-glucosaminyl-1,6-beta-D-glucosediaminyl 1,4'-bisphosphate -> CMP + H+ + KDO-lipid IV(A) (glucosediaminyl)  (cytosol)
   Genes: WP_060635517.1

14. 3-deoxy-D-manno-octulosonic acid transferase (glucosediaminyl)
   CMP-3-deoxy-D-manno-octulosonate + KDO-lipid IV(A) (glucosediaminyl) -> CMP + H+ + KDO(2)-lipid IV(A) (glucosediaminyl)  (cytosol)
   Genes: WP_060635517.1

15. Endotoxin Synthesis (lauroyl transferase) (glucosediaminyl)
   Dodecanoyl-ACP (n-C12:0ACP) + KDO(2)-lipid IV(A) (glucosediaminyl) -> Acyl carrier protein + KDO(2)-lipid IV(A) with laurate (glucosediaminyl)  (cytosol)
   Genes: WP_060635720.1

16. Endotoxin Synthesis (myristoyl transferase) (glucosediaminyl)
   Myristoyl-ACP (n-C14:0ACP) + KDO(2)-lipid IV(A) with laurate (glucosediaminyl) -> Acyl carrier protein + KDO(2)-lipid (A) (glucosediaminyl)  (cytosol)

17. Heptosyltransferase I (LPS core synthesis) (glucosediaminyl)
   ADP-L-glycero-D-manno-heptose + KDO(2)-lipid (A) (glucosediaminyl) -> ADP + H+ + Heptosyl-kdo2-lipidA (glucosediaminyl)  (cytosol)
   Genes: WP_041976796.1

18. Heptosyltransferase II (LPS core synthesis) (glucosediaminyl)
   ADP-L-glycero-D-manno-heptose + Heptosyl-kdo2-lipidA (glucosediaminyl) -> ADP + H+ + Heptosyl-heptosyl-kdo2-lipidA (glucosediaminyl)  (cytosol)
   Genes: WP_083437767.1

19. Glucosyltransferase (LPS core synthesis) (glucosediamine) (glucosyl-(1->4Hep1)-heptosyl-(1->3)-heptosyl-(1->5)-kdo2-lipidA)
   UDPglucose + Heptosyl-heptosyl-kdo2-lipidA (glucosediaminyl) -> H+ + UDP + Glucosyl-heptosyl-heptosyl-kdo2-lipidA (glucosediamine)  (cytosol)
   Genes: WP_083437671.1

20. Heptosyltransferase (LPS core synthesis) (glucosediamine) (heptosyl-(1->3Hep2)-glucosyl-(1->4Hep1)-heptosyl-(1->3)-heptosyl-(1->5)-kdo2-lipidA)
   ADP-L-glycero-D-manno-heptose + Glucosyl-heptosyl-heptosyl-kdo2-lipidA (glucosediamine) -> ADP + H+ + Heptosyl-glucosyl-heptosyl-heptosyl-kdo2-lipidA (glucosediamine)  (cytosol)

21. Geobacter metallireucens modelified lipid A transport via ABC system (periplasm)
   ATP [cytosol] + H2O [cytosol] + Heptosyl-glucosyl-heptosyl-heptosyl-kdo2-lipidA (glucosediamine) [cytosol] -> ADP [cytosol] + H+ [cytosol] + Phosphate [cytosol] + Heptosyl-glucosyl-heptosyl-heptosyl-kdo2-lipidA (glucosediamine) [periplasm]
   Genes: WP_041977214.1

22. 4-amino-4-deoxy-L-arabinotransferase (LPS lipid A modification, periplasmic face of membrane))
   Undecaprenyl phosphate-4-amino-4-deoxy-L-arabinose + Heptosyl-glucosyl-heptosyl-heptosyl-kdo2-lipidA (glucosediamine) -> Undecaprenyl phosphate + 4-Amino-4-deoxy-L-arabinose modified core oligosaccharide lipid A (G. metallireducens, variant 2)  (periplasm)
   Genes: WP_060635455.1

23. G. metallireducens core lipid A transport via ABC system (periplasm to extracellular)
   ATP [cytosol] + H2O [cytosol] + 4-Amino-4-deoxy-L-arabinose modified core oligosaccharide lipid A (G. metallireducens, variant 2) [periplasm] -> ADP [cytosol] + H+ [cytosol] + Phosphate [cytosol] + 4-Amino-4-deoxy-L-arabinose modified core oligosaccharide lipid A (G. metallireducens, variant 2) [extracellular space]

24. Undecaprenyl phosphate transport (cytoplasm to periplasm)
   Undecaprenyl phosphate [periplasm] -> Undecaprenyl phosphate [cytosol]

25. UDP-N-2,N-3-di-(3-hydroxyacyl)glucosediamine pyrophosphatase
   H2O + UDP-2,3-bis(3-hydroxytetradecanoyl)glucosediamine -> 2 H+ + UMP + 2,3-Bis(3-hydroxytetradecanoyl)-beta-D-glucosediamine 1-phosphate  (cytosol)

26. UDP-3-O-acetylglucosamine deacetylase, EC 3.5.1.108
   H2O + UDP-3-O-(3-hydroxytetradecanoyl)-N-acetylglucosamine -> Acetate + UDP-3-O-(3-hydroxytetradecanoyl)-D-glucosamine  (cytosol)
   Genes: WP_041975282.1

27. UDP-3-O-(3-hydroxymyristoyl)glucosamine acyltransferase, EC 2.3.1.191
   (R)-3-Hydroxytetradecanoyl-[acyl-carrier protein] + UDP-3-O-(3-hydroxytetradecanoyl)-D-glucosamine -> Acyl carrier protein + H+ + UDP-2,3-bis(3-hydroxytetradecanoyl)glucosamine  (cytosol)
   Genes: WP_041976692.1

28. Lipid A disaccaride synthase, EC 2.4.1.182
   2,3-Bis(3-hydroxytetradecanoyl)-beta-D-glucosaminyl 1-phosphate + UDP-2,3-bis(3-hydroxytetradecanoyl)glucosamine -> H+ + Lipid A Disaccharide + UDP  (cytosol)
   Genes: WP_041978009.1

29. Tetraacyldisaccharide 4'kinase, EC 2.7.1.130
   ATP + Lipid A Disaccharide -> ADP + H+ + 2,3,2'3'-Tetrakis(beta-hydroxymyristoyl)-D-glucosaminyl-1,6-beta-D-glucosamine 1,4'-bisphosphate  (cytosol)
   Genes: WP_060635518.1

30. UDP-sugar hydrolase, EC 3.6.1.54
   H2O + UDP-2,3-bis(3-hydroxytetradecanoyl)glucosamine -> 2 H+ + 2,3-Bis(3-hydroxytetradecanoyl)-beta-D-glucosaminyl 1-phosphate + UMP  (cytosol)

31. Endotoxin Synthesis (myristoyl transferase), EC 2.3.1.243
   KDO(2)-lipid IV(A) with laurate + Myristoyl-ACP (n-C14:0ACP) -> Acyl carrier protein + KDO(2)-lipid (A)  (cytosol)

32. Heptosyltransferase I (LPS core synthesis), EC 2.4
   ADP-L-glycero-D-manno-heptose + KDO(2)-lipid (A) -> ADP + H+ + Heptosyl-kdo2-lipidA  (cytosol)
   Genes: WP_041976796.1

33. Heptosyltransferase II (LPS core synthesis), EC 2
   ADP-L-glycero-D-manno-heptose + Heptosyl-kdo2-lipidA -> ADP + H+ + Heptosyl-heptosyl-kdo2-lipidA  (cytosol)
   Genes: WP_083437767.1

34. Glucosyltransferase (LPS core synthesis) (glucosyl-(1->4Hep1)-heptosyl-(1->3)-heptosyl-(1->5)-kdo2-lipidA)
   Heptosyl-heptosyl-kdo2-lipidA + UDPglucose -> H+ + UDP + Glucosyl-heptosyl-heptosyl-kdo2-lipidA  (cytosol)
   Genes: WP_083437671.1

35. Heptosyltransferase (LPS core synthesis) (heptosyl-(1->3Hep2)-glucosyl-(1->4Hep1)-heptosyl-(1->3)-heptosyl-(1->5)-kdo2-lipidA)
   ADP-L-glycero-D-manno-heptose + Glucosyl-heptosyl-heptosyl-kdo2-lipidA -> ADP + H+ + Heptosyl-glucosyl-heptosyl-heptosyl-kdo2-lipidA  (cytosol)

36. Geobacter metallireucens modelified lipid A transport via ABC system (periplasm)
   ATP [cytosol] + H2O [cytosol] + Heptosyl-glucosyl-heptosyl-heptosyl-kdo2-lipidA [cytosol] -> ADP [cytosol] + H+ [cytosol] + Phosphate [cytosol] + Heptosyl-glucosyl-heptosyl-heptosyl-kdo2-lipidA [periplasm]
   Genes: WP_041977214.1

37. 4-amino-4-deoxy-L-arabinotransferase (LPS lipid A modification, periplasmic face of membrane))
   Undecaprenyl phosphate-4-amino-4-deoxy-L-arabinose + Heptosyl-glucosyl-heptosyl-heptosyl-kdo2-lipidA -> Undecaprenyl phosphate + 4-Amino-4-deoxy-L-arabinose modified core oligosaccharide lipid A (G. metallireducens, variant 1)  (periplasm)
   Genes: WP_060635455.1

38. G. metallireducens core lipid A transport via ABC system (periplasm to extracellular)
   ATP [cytosol] + H2O [cytosol] + 4-Amino-4-deoxy-L-arabinose modified core oligosaccharide lipid A (G. metallireducens, variant 1) [periplasm] -> ADP [cytosol] + H+ [cytosol] + Phosphate [cytosol] + 4-Amino-4-deoxy-L-arabinose modified core oligosaccharide lipid A (G. metallireducens, variant 1) [extracellular space]

39. Lipid A transport via ABC system (periplasm)
   ATP [cytosol] + H2O [cytosol] + KDO(2)-lipid (A) [cytosol] -> ADP [cytosol] + H+ [cytosol] + Phosphate [cytosol] + KDO(2)-lipid (A) [periplasm]
   Genes: WP_041973351.1 or WP_041977214.1

40. Phosphoethanolamine transferase (c-C16:1)
   KDO(2)-lipid (A) + Phosphatidylethanolamine (dihexadec-9enoyl, n-C16:1) -> 1,2-Diacyl-sn-glycerol (dihexadec-9-enoyl, n-C16:1) + Phosphoethanolamine KDO(2)-lipid (A)  (periplasm)

41. Phosphoethanolamine lipid A transport via vector (periplasm to extracellular)
   Phosphoethanolamine KDO(2)-lipid (A) [periplasm] -> Phosphoethanolamine KDO(2)-lipid (A) [extracellular space]

42. Phosphoethanolamine transferase (c-C16:1)
   KDO(2)-lipid (A) + Phosphatidylethanolamine (dioctadec-11-enoyl, n-C18:1) -> 1,2-Diacyl-sn-glycerol (dioctadec-11-enoyl, n-C18:1) + Phosphoethanolamine KDO(2)-lipid (A)  (periplasm)

43. Sedoheptulose 7-phosphate isomerase, EC 5.3.1.28
   Sedoheptulose 7-phosphate -> D-Glycero-D-manno-heptose 7-phosphate  (cytosol)
   Genes: WP_041977222.1

44. D-glycero-D-manno-heptose 7-phosphate kinase
   ATP + D-Glycero-D-manno-heptose 7-phosphate -> ADP + D-Glycero-D-manno-heptose 1,7-bisphosphate + H+  (cytosol)
   Genes: WP_060635703.1 or WP_083437766.1

45. D-glycero-D-manno-heptose 1,7-bisphosphate phosphatase
   D-Glycero-D-manno-heptose 1,7-bisphosphate + H2O -> D-Glycero-D-manno-heptose 1-phosphate + Phosphate  (cytosol)
   Genes: WP_041976799.1

46. D-glycero-D-manno-hepose 1-phosphate adenyltransferase, EC 2.7.7.70
   ATP + D-Glycero-D-manno-heptose 1-phosphate + H+ -> ADP-D-glycero-D-manno-heptose + Diphosphate  (cytosol)
   Genes: WP_060635703.1 or WP_083437766.1

47. ADP-D-glycero-D-manno-heptose epimerase, EC 5.1.3.20
   ADP-D-glycero-D-manno-heptose -> ADP-L-glycero-D-manno-heptose  (cytosol)
   Genes: WP_041974590.1

48. UDP-N-acetylglucosamine 3-dehydrogenase, NAD-dependent
   NAD+ + UDP-N-acetyl-D-glucosamine <-> H+ + NADH + UDP-2-acetamido-2-deoxy-alpha-D-ribo-hexopyranos-3-ulose  (cytosol)
   Genes: WP_041975890.1

49. UDP-2-acetamido-2-deoxy-alpha-D-ribo-hexopyranos-3-ulose 3-aminotransferase
   L-Glutamate + UDP-2-acetamido-2-deoxy-alpha-D-ribo-hexopyranos-3-ulose <-> 2-Oxoglutarate + UDP-2-N-acetylglucose-2,3-diamine  (cytosol)
   Genes: WP_041976934.1

50. UDP-4''-ketopentose:UDP-4-amino-4-deoxy-L-arabinose aminotransferase, EC 2.6.1.87
   L-Glutamate + UDP-4-keto-pyranose <-> 2-Oxoglutarate + Uridine 5''-diphospho-{beta}-4-deoxy-4-amino-L-arabinose  (cytosol)
   Genes: WP_041975237.1

51. UDP-glucuronate C-4'' decarboxylase, EC 1.1.1.305
   NAD+ + UDP-D-glucuronate -> CO2 + NADH + UDP-4-keto-pyranose  (cytosol)

52. Transport (cytoplasm to periplasm)
   Undecaprenyl phosphate-4-amino-4-deoxy-L-arabinose [cytosol] -> Undecaprenyl phosphate-4-amino-4-deoxy-L-arabinose [periplasm]